A KEGG organism pathway
Organism: Lysinibacter sp. HNR (Prokaryotes > Bacteria > Actinomycetota > Lysinibacter)
Genes are placed on KEGG's reference pathway by orthology. The organism may not use every step.

Interactions and regulation (reference wiring, genes placed by orthology):
- FrondiHNR_00400 [luxS] is linked to R-THMF (relation type not given).

Genes:
- FrondiHNR_00400: S-ribosylhomocysteine lyase [K07173; EC 4.4.1.21]
- FrondiHNR_07650: anthranilate synthase component I [K01657; EC 4.1.3.27]
- FrondiHNR_08320: 3-deoxy-7-phosphoheptulonate synthase class II [K01626; EC 2.5.1.54]
- FrondiHNR_03260: response regulator transcription factor [K07667]
- FrondiHNR_05305: glutamate decarboxylase [K01580; EC 4.1.1.15]
- FrondiHNR_11355: ABC transporter substrate-binding protein [K02055]
- FrondiHNR_11345: ABC transporter permease [K02053]
- FrondiHNR_11350: ABC transporter permease [K02054]
- FrondiHNR_11340: ABC transporter ATP-binding protein [K02052]
- FrondiHNR_12430: ABC transporter ATP-binding protein [K02052]
- FrondiHNR_05915: long-chain-fatty-acid--CoA ligase [K01897; EC 6.2.1.3]
- FrondiHNR_08330: long-chain fatty acid--CoA ligase [K01897; EC 6.2.1.3]
- ribD (FrondiHNR_11485): bifunctional diaminohydroxyphosphoribosylaminopyrimidine deaminase/5-amino-6-(5-phosphoribosylamino)uracil reductase RibD [K11752; EC 3.5.4.26, 1.1.1.193]
- FrondiHNR_11220: DMT family transporter [K09936]
- FrondiHNR_05435: ABC transporter substrate-binding protein [K15580]
- FrondiHNR_05445: ABC transporter permease [K15581]
- FrondiHNR_05450: ABC transporter permease [K15582]
- FrondiHNR_05455: ABC transporter ATP-binding protein [K10823, K15583]
- FrondiHNR_11900: ABC transporter ATP-binding protein [K15583]
- FrondiHNR_05120: ATP-binding cassette domain-containing protein [K10823]
- FrondiHNR_11895: ABC transporter ATP-binding protein [K10823]
- FrondiHNR_03050: ABC transporter substrate-binding protein [K02035]
- FrondiHNR_05140: ABC transporter substrate-binding protein [K02035]
- FrondiHNR_06415: ABC transporter substrate-binding protein [K02035]
- FrondiHNR_07715: ABC transporter substrate-binding protein [K02035]
- FrondiHNR_10690: ABC transporter substrate-binding protein [K02035]
- FrondiHNR_11915: ABC transporter substrate-binding protein [K02035]
- FrondiHNR_12830: ABC transporter substrate-binding protein [K02035]
- FrondiHNR_13000: ABC transporter substrate-binding protein [K02035]
- FrondiHNR_03055: ABC transporter permease [K02033]
- FrondiHNR_05135: ABC transporter permease [K02033]
- FrondiHNR_06400: ABC transporter permease [K02033]
- FrondiHNR_07710: ABC transporter permease [K02033]
- FrondiHNR_10685: ABC transporter permease [K02033]
- FrondiHNR_11910: ABC transporter permease [K02033]
- FrondiHNR_12825: ABC transporter permease [K02033]
- FrondiHNR_12995: ABC transporter permease [K02033]
- FrondiHNR_03060: ABC transporter permease [K02034]
- FrondiHNR_05130: ABC transporter permease [K02034]
- FrondiHNR_06395: ABC transporter permease [K02034]
- FrondiHNR_07705: ABC transporter permease [K02034]
- FrondiHNR_10680: ABC transporter permease [K02034]
- FrondiHNR_11905: ABC transporter permease [K02034]
- FrondiHNR_12990: dipeptide/oligopeptide/nickel ABC transporter permease/ATP-binding protein [K02031, K02034]
- FrondiHNR_01435: ABC transporter permease [K02034]
- FrondiHNR_03065: ABC transporter ATP-binding protein [K02031]
- FrondiHNR_05125: ABC transporter ATP-binding protein [K02031]
- FrondiHNR_06410: ABC transporter ATP-binding protein [K02031]
- FrondiHNR_07700: ABC transporter ATP-binding protein [K02031, K02032]
- FrondiHNR_10675: ABC transporter ATP-binding protein [K02031]
- FrondiHNR_01440: ABC transporter ATP-binding protein [K02031, K02032]
- yidC (FrondiHNR_13085): membrane protein insertase YidC [K03217]
- FrondiHNR_02935: trypsin-like serine protease [K01318; EC 3.4.21.19]
- FrondiHNR_10455: trypsin-like serine protease [K01318; EC 3.4.21.19]
- secE (FrondiHNR_02205): preprotein translocase subunit SecE [K03073]
- secG (FrondiHNR_06715): preprotein translocase subunit SecG [K03075]
- secY (FrondiHNR_09730): preprotein translocase subunit SecY [K03076]
- yajC (FrondiHNR_07375): preprotein translocase subunit YajC [K03210]
- secA (FrondiHNR_03750): preprotein translocase subunit SecA [K03070; EC 7.4.2.8]
- ftsY (FrondiHNR_05730): signal recognition particle-docking protein FtsY [K03110]
- ffh (FrondiHNR_05750): signal recognition particle protein [K03106; EC 3.6.5.4]

Compounds on the reference map, across all species:
Oxygen; Orthophosphate; Sulfate; Succinate semialdehyde; 4-Aminobutanoate; L-Noradrenaline; L-Adrenaline; L-Fucose; N-Butyryl-L-homoserine lactone; N-(3-Oxooctanoyl)homoserine lactone; N-Heptanoylhomoserine lactone; N-(3-Hydroxy-7-cis-tetradecenoyl)homoserine lactone; 2-Heptyl-3-hydroxy-quinolone; AI-2; 3',5'-Cyclic diGMP; CAI-1; N-Acyl-L-homoserine lactone; cis-11-Methyl-2-dodecenoic acid; 2-Heptyl-4(1H)-quinolone; N-(4-Coumaroyl)-L-homoserine lactone; (4S)-4-Hydroxy-5-phosphooxypentane-2,3-dione; N-(3-Hydroxybutanoyl)-L-homoserine lactone; N-Hexanoyl-L-homoserine lactone; N-(3-Oxohexanoyl)-L-homoserine lactone; N-Octanoyl-L-homoserine lactone; N-3-Hydroxyoctanoyl-L-homoserine lactone; N-3-Oxo-dodecanoyl-L-homoserine lactone; cis-2-Dodecenoic acid; AIP-1; CSP; CSP; Blp; SHP2; SHP3; cCF10; iCF10; cAD1; iAD1; ComX pheromone; PhrA pentapeptide; PhrC pentapeptide; PhrE pentapeptide; PhrF pentapeptide; PhrG pentapeptide; PhrH pentapeptide; PhrK pentapeptide; NprX peptide; PapR peptide; AIP-2; AIP-3; AIP-4; AgrD peptide; AgrD1 peptide; GBAP; R-THMF

Name of this pathway: Quorum sensing - Lysinibacter sp. HNR
KEGG pathway lyh02024
Class: Cellular Processes > Cellular community - prokaryotes

Quorum sensing (QS) is a regulatory system that allows bacteria to share information about cell density and adjust gene expression accordingly. All QS bacteria produce and release chemical signal molecules called autoinducers (AIs) that increase in concentration as a function of cell density. The most commonly studied AIs belong to one of the following three categories: acylated homoserine lactones, also referred to as AI-1, used by Gram-negative bacteria; peptide signals, used by Gram-positive bacteria; and AI-2, used by both Gram-negative and Gram-positive bacteria. QS can be divided into at least 4 steps: production of AIs by the bacterial cell; release of AIs, either actively or passively, into the surrounding environment; recognition of AIs by specific receptors; and leading to changes in gene regulation once they exceed a threshold concentration. The processes controlled by QS include virulence, competence, conjugation, antibiotic production, motility, sporulation, and biofilm formation.
